# Taurine and hypotaurine metabolism - Delphinus delphis (saddleback dolphin)
KEGG pathway ddp00430
Organism: Delphinus delphis (saddleback dolphin) (Eukaryotes > Animals > Mammals > Artiodactyla)
The steps and any description are KEGG's general ones. This genome's genes are matched to them by orthology.
Class: Metabolism > Metabolism of other amino acids

## Reactions
* L-Cysteine => 3-Sulfino-L-alanine. L-Cysteine + Oxygen <=> 3-Sulfino-L-alanine (R00893, EC 1.13.11.20). Catalysed by cysteine dioxygenase: 132423356.
* L-Cysteate => Taurine. L-Cysteate <=> Taurine + CO2 (R01682, EC 4.1.1.15, 4.1.1.29). Catalysed by glutamate decarboxylase: GAD2 (132419902), GAD1 (132428126), 132435771; sulfinoalanine decarboxylase / aspartate 1-decarboxylase: GADL1 (132431609), CSAD (132433718).
* Taurine => 5-L-Glutamyl-taurine. (5-L-Glutamyl)-peptide + Taurine <=> Peptide + 5-L-Glutamyl-taurine (R01687, EC 2.3.2.2). Catalysed by gamma-glutamyltranspeptidase / glutathione hydrolase: GGT6 (132414256), GGT7 (132438517); gamma-glutamyltranspeptidase / glutathione hydrolase / leukotriene-C4 hydrolase: GGT1 (132436044), GGT5 (132436046).
* Taurine => Taurocholate. Choloyl-CoA + Taurine <=> CoA + Taurocholate (R03720, EC 2.3.1.65). Catalysed by bile acid-CoA:amino acid N-acyltransferase: 132427203, BAAT (132427641).
* 3-Sulfino-L-alanine => Hypotaurine. 3-Sulfino-L-alanine <=> Hypotaurine + CO2 (R02466, EC 4.1.1.15, 4.1.1.29). Catalysed by glutamate decarboxylase: GAD2, GAD1, 132435771; sulfinoalanine decarboxylase / aspartate 1-decarboxylase: GADL1, CSAD.
* Hypotaurine => Taurine. Hypotaurine + NADPH + H+ + Oxygen <=> Taurine + NADP+ + H2O (R12959, EC 1.8.1.-). Catalysed by dimethylaniline monooxygenase (N-oxide forming) / hypotaurine monooxygenase: 132423549, FMO1 (132423555), 132427421, 132427998, 132435987, 132436011, 132439527, FMO4 (132439538).
* Cysteamine => Hypotaurine. Cysteamine + Oxygen <=> Hypotaurine (R02467, EC 1.13.11.19). Catalysed by cysteamine dioxygenase: ADO (132439998).
